Transition from vegetative to reproductive shoot apical meristem

Organism: Olea europaea
Source: Plant Reactome R-OEU-8934257; GO: inflorescence development (GO:0010229)

Inferred computationally, by protein orthology, from the curated rice pathway; names of forms and residue numbers follow that pathway's proteins.

Parent pathway: Inflorescence development

Steps (the source gives no order):

Reaction 1: Phosphorylation of FD1
Reaction: FD1:CIPK3 -> Phosphorylated FD1:CIPK3
Takes place in: nucleoplasm
Catalysed by: Homologues of CIPK3, protein serine/threonine kinase activity (EC 2.7.11.-)
Where:
  FD1:CIPK3 = complex of Homologues of CIPK3, Ghost homologue of FD1
  Homologues of CIPK3 = any of OE9A017622, OE9A004109, OE9A008040, OE9A050782
  Phosphorylated FD1:CIPK3 = complex of Homologues of CIPK3, Ghost homologue of Phosphorylated FD1 at S192

Reaction 2: Translocation of Hd3a:14-3-3 tetramer
Reaction: Hd3a:GF14C heterotetramer [cytosol] -> Hd3a:14-3-3 tetramer [nucleoplasm]
Where:
  Hd3a:GF14C heterotetramer = complex of 2 Homologues of 14-3-3 (LOC_Os02g36974), 2 Ghost homologue of Hd3a
  Homologues of 14-3-3 (LOC_Os02g36974) = any of OE9A016584, OE9A105013, OE9A003128, OE9A073591, OE9A040961, OE9A098528
  Hd3a:14-3-3 tetramer = complex of 2 Ghost homologue of Hd3a, 2 Homologues of GF14C
  Homologues of GF14C = any of OE9A016584, OE9A105013, OE9A003128, OE9A073591, OE9A040961, OE9A098528

Reaction 3: Translocation of RFT1:14-3-3 tetramer
Reaction: RFT1:14-3-3 tetramer [cytosol] -> RFT1:14-3-3 tetramer [nucleoplasm]
Where:
  RFT1:14-3-3 tetramer = complex of 2 Homologues of 14-3-3 (LOC_Os02g36974), 2 Ghost homologue of RFT1

Members (10): OE9A003128, OE9A004109, OE9A008040, OE9A016584, OE9A017622, OE9A040961, OE9A050782, OE9A073591, OE9A098528, OE9A105013